Transport, Outer Membrane in Kineococcus radiotolerans SRS30216 ATCC BAA 149
Subsystem of EMBL GEMs Kineococcus radiotolerans SRS30216 ATCC BAA 149, a genome-scale metabolic model of Kineococcus radiotolerans SRS30216 ATCC BAA 149. It holds 6 reactions and 2 genes.
The model file names no subsystems; reactions are grouped by the subsystem or pathway that their identifiers have in BiGG, VMH, KEGG or MetaCyc, so a group may be only a fragment of its pathway.

1. Ketogluconate transport via diffusion  extracellular to periplasm (2DHGLCNtex)
   2-Dehydro-D-gluconate [extracellular space] <=> 2-Dehydro-D-gluconate [periplasm]

2. Deoxyadenosine transport via diffusion (extracellular to periplasm) (DADNtex)
   Deoxyadenosine [extracellular space] <=> Deoxyadenosine [periplasm]

3. Deoxycytidine transport via diffusion (extracellular to periplasm) (DCYTtex)
   Deoxycytidine [extracellular space] <=> Deoxycytidine [periplasm]

4. Fatty acid (dodecanoate) transport via facilitated irreversible diffusion (extracellular to periplasm) (DDCAtexi)
   Dodecanoate (n-C12:0) [extracellular space] => Dodecanoate (n-C12:0) [periplasm]

5. 4-hydroxyphenylacetate transport via diffusion (extracellular to periplasm) (HPAtex)
   4-Hydroxyphenylacetate [extracellular space] <=> 4-Hydroxyphenylacetate [periplasm]
   Genes: WP_012084637.1 or WP_012087008.1

6. Salmochelin S4 Fe III transport via ton system extracellular (SALCHS4FEtonex)
   H+ [periplasm] + Salmochelin-S4-Fe-III [extracellular space] => H+ [cytosol] + Salmochelin-S4-Fe-III [periplasm]

Genes: WP_012084637.1, WP_012087008.1